5-phospho-alpha-D-ribose 1-diphosphate biosynthesis in Kluyvera cryocrescens

Class: Metabolic intermediate biosynthesis. Proteins placed by automatic annotation (unreviewed entries).

Sub-pathway: 5-phospho-alpha-D-ribose 1-diphosphate from D-ribose 5-phosphate (route I)
Step 1 of 1: ribose-phosphate diphosphokinase (EC 2.7.6.1). Genes: prs (NCTC12993_05021, A0A2X3GBS1)
  D-ribose 5-phosphate + ATP = 5-phospho-alpha-D-ribose 1-diphosphate + AMP + H(+) [RHEA:15609]

Not placed at a step:
Member: phosphopentomutase (EC 5.4.2.7). Genes: deoB (NCTC12993_04534, A0A2X3EDW0)
  alpha-D-ribose 1-phosphate = D-ribose 5-phosphate [RHEA:18793]
  2-deoxy-alpha-D-ribose 1-phosphate = 2-deoxy-D-ribose 5-phosphate [RHEA:27658]
